Phosphatidylglycerol biosynthesis in Candidatus Accumulibacter regalis

Class: Phospholipid metabolism. Proteins placed by automatic annotation (unreviewed entries).

Sub-pathway: phosphatidylglycerol from CDP-diacylglycerol
Step 2 of 2: phosphatidylglycerophosphatase (EC 3.1.3.27). Genes: pgpA (AW11_03660, A0A011PC85)
  a 1,2-diacyl-sn-glycero-3-phospho-(1'-sn-glycero-3'-phosphate) + H2O = a 1,2-diacyl-sn-glycero-3-phospho-(1'-sn-glycerol) + phosphate [RHEA:33751]
